Peptidoglycan biosynthesis in Magnetofaba australis IT-1

Class: Cell wall biogenesis. Proteins placed by automatic annotation (unreviewed entries).

Member: UDP-N-acetylmuramate dehydrogenase (EC 1.3.1.98). Genes: murB (MAIT1_00030, A0A1Y2K8J1)
  UDP-N-acetyl-alpha-D-muramate + NADP(+) = UDP-N-acetyl-3-O-(1-carboxyvinyl)-alpha-D-glucosamine + NADPH + H(+) [RHEA:12248]
Member: UDP-N-acetylmuramoyl-L-alanine--D-glutamate ligase (EC 6.3.2.9). Genes: murD (MAIT1_00025, A0A1Y2K8P9)
  UDP-N-acetyl-alpha-D-muramoyl-L-alanine + D-glutamate + ATP = UDP-N-acetyl-alpha-D-muramoyl-L-alanyl-D-glutamate + ADP + phosphate + H(+) [RHEA:16429]
Member: UDP-N-acetylglucosamine 1-carboxyvinyltransferase (EC 2.5.1.7). Genes: murA (MAIT1_04036, A0A1Y2K5C7)
  phosphoenolpyruvate + UDP-N-acetyl-alpha-D-glucosamine = UDP-N-acetyl-3-O-(1-carboxyvinyl)-alpha-D-glucosamine + phosphate [RHEA:18681]
Member: UDP-N-acetylmuramate--L-alanine ligase (EC 6.3.2.8). Genes: murC (MAIT1_00028, A0A1Y2K8V1)
  UDP-N-acetyl-alpha-D-muramate + L-alanine + ATP = UDP-N-acetyl-alpha-D-muramoyl-L-alanine + ADP + phosphate + H(+) [RHEA:23372]
Member: UDP-N-acetylmuramoyl-L-alanyl-D-glutamate--2,6-diaminopimelate ligase (EC 6.3.2.13). Genes: murE (MAIT1_00021, A0A1Y2KB75)
  UDP-N-acetyl-alpha-D-muramoyl-L-alanyl-D-glutamate + meso-2,6-diaminopimelate + ATP = UDP-N-acetyl-alpha-D-muramoyl-L-alanyl-gamma-D-glutamyl-meso-2,6-diaminopimelate + ADP + phosphate + H(+) [RHEA:23676]
Member: peptidoglycan glycosyltransferase (EC 2.4.99.28). Genes: pbpC (MAIT1_00560, A0A1Y2JYZ8), MAIT1_05324 (A0A1Y2K1U0), mrdB (MAIT1_02297, A0A1Y2K4Z7), MAIT1_02909 (A0A1Y2K548)
  [GlcNAc-(1->4)-Mur2Ac(oyl-L-Ala-gamma-D-Glu-L-Lys-D-Ala-D-Ala)](n)-di-trans,octa-cis-undecaprenyl diphosphate + beta-D-GlcNAc-(1->4)-Mur2Ac(oyl-L-Ala-gamma-D-Glu-L-Lys-D-Ala-D-Ala)-di-trans,octa-cis-undecaprenyl diphosphate = [GlcNAc-(1->4)-Mur2Ac(oyl-L-Ala-gamma-D-Glu-L-Lys-D-Ala-D-Ala)](n+1)-di-trans,octa-cis-undecaprenyl diphosphate + di-trans,octa-cis-undecaprenyl diphosphate + H(+) [RHEA:23708]
Member: UDP-N-acetylmuramoyl-tripeptide--D-alanyl-D-alanine ligase (EC 6.3.2.10). Genes: murF (MAIT1_00022, A0A1Y2KAV7)
  D-alanyl-D-alanine + UDP-N-acetyl-alpha-D-muramoyl-L-alanyl-gamma-D-glutamyl-meso-2,6-diaminopimelate + ATP = UDP-N-acetyl-alpha-D-muramoyl-L-alanyl-gamma-D-glutamyl-meso-2,6-diaminopimeloyl-D-alanyl-D-alanine + ADP + phosphate + H(+) [RHEA:28374]
Member: phospho-N-acetylmuramoyl-pentapeptide-transferase (EC 2.7.8.13). Genes: mraY (MAIT1_00024, A0A1Y2K8L4)
  UDP-N-acetyl-alpha-D-muramoyl-L-alanyl-gamma-D-glutamyl-meso-2,6-diaminopimeloyl-D-alanyl-D-alanine + di-trans,octa-cis-undecaprenyl phosphate = di-trans,octa-cis-undecaprenyl diphospho-N-acetyl-alpha-D-muramoyl-L-alanyl-D-glutamyl-meso-2,6-diaminopimeloyl-D-alanyl-D-alanine + UMP [RHEA:28386]
Member: undecaprenyldiphospho-muramoylpentapeptide beta-N-acetylglucosaminyltransferase (EC 2.4.1.227). Genes: murG (MAIT1_00027, A0A1Y2K8H7)
  di-trans,octa-cis-undecaprenyl diphospho-N-acetyl-alpha-D-muramoyl-L-alanyl-D-glutamyl-meso-2,6-diaminopimeloyl-D-alanyl-D-alanine + UDP-N-acetyl-alpha-D-glucosamine = di-trans,octa-cis-undecaprenyl diphospho-[N-acetyl-alpha-D-glucosaminyl-(1->4)]-N-acetyl-alpha-D-muramoyl-L-alanyl-D-glutamyl-meso-2,6-diaminopimeloyl-D-alanyl-D-alanine + UDP + H(+) [RHEA:31227]
Other members. Genes: MAIT1_00424 (A0A1Y2JYQ1), MAIT1_01662 (A0A1Y2K1V6), MAIT1_02948 (A0A1Y2K598), MAIT1_02488 (A0A1Y2K5T1), murJ (MAIT1_00347, A0A1Y2K7S8), MAIT1_00151 (A0A1Y2K893)
